Organism: Marinitoga piezophila KA3. Proteins placed by automatic annotation (unreviewed entries).

Sub-pathway: AMP from ADP
Step 1 of 1: adenylate kinase (EC 2.7.4.3). Genes: adk (Marpi_0859, H2J783)
  AMP + ATP = 2 ADP [RHEA:12973]

Sub-pathway: AMP from adenine
Step 1 of 1: adenine phosphoribosyltransferase (EC 2.4.2.7). Genes: apt (Marpi_0058, H2J2S2)
  AMP + diphosphate = 5-phospho-alpha-D-ribose 1-diphosphate + adenine [RHEA:16609]

Pathway: AMP biosynthesis via salvage pathway (purine metabolism) in Marinitoga piezophila KA3.
